Hexose metabolism in Prosthecobacter dejongeii

Class: Carbohydrate metabolism. Proteins placed by automatic annotation (unreviewed entries).

Member: aldose 1-epimerase (EC 5.1.3.3). Genes: HNQ64_004097 (A0A7W7YP99)
  alpha-D-glucose = beta-D-glucose [RHEA:10264]
